Cellular respiration > oxidative phosphorylation > ATP synthase complex > peripheral MF1 subcomplex > subunit alpha
Triticum dicoccoides, MapMan bin assignment (PLAZA 5.0)

Identifier: 2.4.6.2.1
Parent bin: Cellular respiration > oxidative phosphorylation > ATP synthase complex > peripheral MF1 subcomplex

Genes assigned to this bin (3):
- TRIDC5BG060110
- LOC119301545 (ATP synthase subunit alpha, mitochondrial)
- TRIDC2BG041070
